# Endou
Organism: Rattus norvegicus (translated from human by orthology)
Identifier: D3ZSZ1

Regulation collected from pathway and interaction resources:
1. Foxp3 regulates transcription of Endou [HTRIdb; PMID 20554955]
2. Myc (Myc proto-oncogene protein) induces transcription of Endou [TFactS; PMID 11085504]